L-methionine biosynthesis via de novo pathway in Pedobacter cryophilus

Class: Amino-acid biosynthesis. Proteins placed by automatic annotation (unreviewed entries).

Sub-pathway: L-homocysteine from O-succinyl-L-homoserine
Step 1 of 1. Genes: metZ (FA046_05305, A0A4U1BZ46)
  O-succinyl-L-homoserine + hydrogen sulfide = L-homocysteine + succinate [RHEA:27826]

Sub-pathway: L-homoserine from L-aspartate
Step 1 of 3: aspartate kinase (EC 2.7.2.4). Genes: FA046_15305 (A0A4U1BV92), FA046_10040 (A0A4V5P0G3)
  L-aspartate + ATP = 4-phospho-L-aspartate + ADP [RHEA:23776]
Step 1 of 3: aspartate kinase (EC 2.7.2.4); homoserine dehydrogenase (EC 1.1.1.3). Genes: thrA (FA046_01590, A0A4U1C502)
  L-aspartate + ATP = 4-phospho-L-aspartate + ADP [RHEA:23776]
  L-homoserine + NAD(+) = L-aspartate 4-semialdehyde + NADH + H(+) [RHEA:15757]
  L-homoserine + NADP(+) = L-aspartate 4-semialdehyde + NADPH + H(+) [RHEA:15761]
Step 2 of 3: aspartate-semialdehyde dehydrogenase (EC 1.2.1.11). Genes: asd (FA046_00170, A0A4U1C692)
  L-aspartate 4-semialdehyde + phosphate + NADP(+) = 4-phospho-L-aspartate + NADPH + H(+) [RHEA:24284]
Step 3 of 3: homoserine dehydrogenase (EC 1.1.1.3). Genes: FA046_09240 (A0A4V5NYX1)
  L-homoserine + NADP(+) = L-aspartate 4-semialdehyde + NADPH + H(+) [RHEA:15761]

Sub-pathway: L-methionine from L-homocysteine (MetH route)
Step 1 of 1: methionine synthase (EC 2.1.1.13). Genes: metH (FA046_04705, A0A4U1C6E1)
  (6S)-5-methyl-5,6,7,8-tetrahydrofolate + L-homocysteine = (6S)-5,6,7,8-tetrahydrofolate + L-methionine [RHEA:11172]

Sub-pathway: O-acetyl-L-homoserine from L-homoserine
Step 1 of 1: homoserine O-acetyltransferase (EC 2.3.1.31). Genes: metX (FA046_09245, A0A4U1BYJ2)
  L-homoserine + acetyl-CoA = O-acetyl-L-homoserine + CoA [RHEA:13701]
